Asparagine biosynthesis in Glaesserella parasuis SH0165

Genome GCF_000021885.1 (Gammaproteobacteria); 1 of 2 orthologous groups present.

- AsnA, Asparagine synthetase A (COG2502; EC 6.3.1.1): HAPS_RS09520 (WP_015940001.1, 330 aa)
Not found in this genome: AsnB (COG0367)
